Alginate biosynthesis in Pseudoprimorskyibacter insulae

Class: Glycan biosynthesis. Proteins placed by automatic annotation (unreviewed entries).

Other members. Genes: algX (PRI8871_00580, A0A2R8APL8)
